One subsystem of EMBL GEMs Thauera aminoaromatica S2, a genome-scale metabolic model of Thauera aminoaromatica S2: 120 reactions and 44 genes.
The model file names no subsystems; reactions are grouped by the subsystem or pathway that their identifiers have in BiGG, VMH, KEGG or MetaCyc, so a group may be only a fragment of its pathway.

reaction | equation | compartment | EC | gene rule | PMID
3-oxoacyl-[acyl-carrier-protein] reductase (n-C4:0) | Acetoacetyl-ACP + H+ + NADPH <=> (3R)-3-Hydroxyacyl-[acyl-carrier protein] + NADP+ | cytosol | 1.1.1.100 | WP_004266003.1 or WP_004266007.1 or WP_004302726.1 | -
3-hydroxyacyl-[acyl-carrier-protein] dehydratase (n-C4:0) | (3R)-3-Hydroxyacyl-[acyl-carrier protein] => But-2-enoyl-[acyl-carrier protein] + H2O | cytosol | 4.2.1.58 | WP_004301433.1 | -
Enoyl-[acyl-carrier-protein] reductase (NADH) (n-C4:0) | But-2-enoyl-[acyl-carrier protein] + H+ + NADH => Butyryl-ACP (n-C4:0ACP) + NAD+ | cytosol | 2.3.1.- | WP_004305906.1 or WP_004318356.1 | -
3-oxoacyl-[acyl-carrier-protein] synthase (n-C6:0) | Butyryl-ACP (n-C4:0ACP) + H+ + Malonyl-[acyl-carrier protein] => 3-Oxohexanoyl-[acyl-carrier protein] + Acyl carrier protein + CO2 | cytosol | 2.3.1.86 | WP_004302724.1 or WP_004302731.1 | -
3-oxoacyl-[acyl-carrier-protein] reductase (n-C6:0) | 3-Oxohexanoyl-[acyl-carrier protein] + H+ + NADPH <=> (R)-3-Hydroxyhexanoyl-[acyl-carrier protein] + NADP+ | cytosol | 2.3.1.86 | WP_004266003.1 or WP_004266007.1 or WP_004302726.1 | -
3-hydroxyacyl-[acyl-carrier-protein] dehydratase (n-C6:0) | (R)-3-Hydroxyhexanoyl-[acyl-carrier protein] => H2O + Trans-Hex-2-enoyl-[acyl-carrier protein] | cytosol | 4.2.1.59 | WP_004301433.1 | -
Enoyl-[acyl-carrier-protein] reductase (NADH) (n-C6:0) | H+ + NADH + Trans-Hex-2-enoyl-[acyl-carrier protein] => Hexanoyl-ACP (n-C6:0ACP) + NAD+ | cytosol | 2.3.1.- | WP_004305906.1 or WP_004318356.1 | -
3-oxoacyl-[acyl-carrier-protein] synthase (n-C8:0) | H+ + Hexanoyl-ACP (n-C6:0ACP) + Malonyl-[acyl-carrier protein] => 3-Oxooctanoyl-[acyl-carrier protein] + Acyl carrier protein + CO2 | cytosol | 2.3.1.86 | WP_004302724.1 or WP_004302731.1 | -
3-oxoacyl-[acyl-carrier-protein] reductase (n-C8:0) | 3-Oxooctanoyl-[acyl-carrier protein] + H+ + NADPH <=> (R)-3-Hydroxyoctanoyl-[acyl-carrier protein] + NADP+ | cytosol | 2.3.1.86 | WP_004266003.1 or WP_004266007.1 or WP_004302726.1 | -
3-hydroxyacyl-[acyl-carrier-protein] dehydratase (n-C8:0) | (R)-3-Hydroxyoctanoyl-[acyl-carrier protein] => H2O + Trans-Oct-2-enoyl-[acyl-carrier protein] | cytosol | 4.2.1.59 | WP_004301433.1 | -
Enoyl-[acyl-carrier-protein] reductase (NADH) (n-C8:0) | H+ + NADH + Trans-Oct-2-enoyl-[acyl-carrier protein] => NAD+ + Octanoyl-ACP (n-C8:0ACP) | cytosol | 2.3.1.- | WP_004305906.1 or WP_004318356.1 | -
3-oxoacyl-[acyl-carrier-protein] synthase (n-C10:0) | H+ + Malonyl-[acyl-carrier protein] + Octanoyl-ACP (n-C8:0ACP) => 3-Oxodecanoyl-[acyl-carrier protein] + Acyl carrier protein + CO2 | cytosol | 2.3.1.86 | WP_004302724.1 or WP_004302731.1 | -
3-oxoacyl-[acyl-carrier-protein] reductase (n-C10:0) | 3-Oxodecanoyl-[acyl-carrier protein] + H+ + NADPH <=> (R)-3-Hydroxydecanoyl-[acyl-carrier protein] + NADP+ | cytosol | 2.3.1.86 | WP_004266003.1 or WP_004266007.1 or WP_004302726.1 | -
3-hydroxyacyl-[acyl-carrier-protein] dehydratase (n-C10:0) | (R)-3-Hydroxydecanoyl-[acyl-carrier protein] => H2O + Trans-Dec-2-enoyl-[acyl-carrier protein] | cytosol | 4.2.1.59 | WP_004301433.1 | -
Enoyl-[acyl-carrier-protein] reductase (NADH) (n-C10:0) | H+ + NADH + Trans-Dec-2-enoyl-[acyl-carrier protein] => Decanoyl-ACP (n-C10:0ACP) + NAD+ | cytosol | 2.3.1.- | WP_004305906.1 or WP_004318356.1 | -
3-oxoacyl-[acyl-carrier-protein] synthase (n-C12:0) | Decanoyl-ACP (n-C10:0ACP) + H+ + Malonyl-[acyl-carrier protein] => 3-Oxododecanoyl-[acyl-carrier protein] + Acyl carrier protein + CO2 | cytosol | 2.3.1.86 | WP_004302724.1 or WP_004302731.1 | -
3-oxoacyl-[acyl-carrier-protein] reductase (n-C12:0) | 3-Oxododecanoyl-[acyl-carrier protein] + H+ + NADPH <=> (R)-3-Hydroxydodecanoyl-[acyl-carrier protein] + NADP+ | cytosol | 2.3.1.86 | WP_004266003.1 or WP_004266007.1 or WP_004302726.1 | -
3-hydroxyacyl-[acyl-carrier-protein] dehydratase (n-C12:0) | (R)-3-Hydroxydodecanoyl-[acyl-carrier protein] => H2O + Trans-Dodec-2-enoyl-[acyl-carrier protein] | cytosol | 4.2.1.59 | WP_004301433.1 | -
Enoyl-[acyl-carrier-protein] reductase (NADH) (n-C12:0) | H+ + NADH + Trans-Dodec-2-enoyl-[acyl-carrier protein] => Dodecanoyl-ACP (n-C12:0ACP) + NAD+ | cytosol | 2.3.1.- | WP_004305906.1 or WP_004318356.1 | -
3-oxoacyl-[acyl-carrier-protein] synthase (n-C14:0) | Dodecanoyl-ACP (n-C12:0ACP) + H+ + Malonyl-[acyl-carrier protein] => 3-Oxotetradecanoyl-[acyl-carrier protein] + Acyl carrier protein + CO2 | cytosol | 2.3.1.86 | WP_004302724.1 or WP_004302731.1 | -
3-oxoacyl-[acyl-carrier-protein] reductase (n-C14:0) | 3-Oxotetradecanoyl-[acyl-carrier protein] + H+ + NADPH <=> (R)-3-Hydroxytetradecanoyl-[acyl-carrier protein] + NADP+ | cytosol | 2.3.1.86 | WP_004266003.1 or WP_004266007.1 or WP_004302726.1 | -
3-hydroxyacyl-[acyl-carrier-protein] dehydratase (n-C14:0) | (R)-3-Hydroxytetradecanoyl-[acyl-carrier protein] => H2O + Trans-Tetradec-2-enoyl-[acyl-carrier protein] | cytosol | 4.2.1.59 | WP_004301433.1 | -
Enoyl-[acyl-carrier-protein] reductase (NADH) (n-C14:0) | H+ + NADH + Trans-Tetradec-2-enoyl-[acyl-carrier protein] => Myristoyl-ACP (n-C14:0ACP) + NAD+ | cytosol | 2.3.1.- | WP_004305906.1 or WP_004318356.1 | -
3-oxoacyl-[acyl-carrier-protein] synthase (n-C16:0) | H+ + Malonyl-[acyl-carrier protein] + Myristoyl-ACP (n-C14:0ACP) => 3-Oxohexadecanoyl-[acyl-carrier protein] + Acyl carrier protein + CO2 | cytosol | 2.3.1.86 | WP_004302724.1 or WP_004302731.1 | -
3-oxoacyl-[acyl-carrier-protein] reductase (n-C16:0) | 3-Oxohexadecanoyl-[acyl-carrier protein] + H+ + NADPH <=> R-3-hydroxypalmitoyl-[acyl-carrier protein] + NADP+ | cytosol | 2.3.1.86 | WP_004266003.1 or WP_004266007.1 or WP_004302726.1 | -
3-hydroxyacyl-[acyl-carrier-protein] dehydratase (n-C16:0) | R-3-hydroxypalmitoyl-[acyl-carrier protein] => H2O + Trans-Hexadec-2-enoyl-[acyl-carrier protein] | cytosol | 4.2.1.59 | WP_004301433.1 | -
Enoyl-[acyl-carrier-protein] reductase (NADH) (n-C16:0) | H+ + NADH + Trans-Hexadec-2-enoyl-[acyl-carrier protein] => NAD+ + Palmitoyl-ACP (n-C16:0ACP) | cytosol | 1.3.1.9 | WP_004305906.1 or WP_004318356.1 | -
3-oxoacyl-[acyl-carrier-protein] synthase (n-C18:0) | H+ + Malonyl-[acyl-carrier protein] + Palmitoyl-ACP (n-C16:0ACP) => 3-Oxooctadecanoyl-[acyl-carrier protein] + Acyl carrier protein + CO2 | cytosol | 2.3.1.41 | WP_004302724.1 or WP_004302731.1 | -
3-oxoacyl-[acyl-carrier-protein] reductase (n-C18:0) | 3-Oxooctadecanoyl-[acyl-carrier protein] + H+ + NADPH <=> (R)-3-Hydroxyoctadecanoyl-[acyl-carrier protein] + NADP+ | cytosol | 1.1.1.100 | WP_004266003.1 or WP_004266007.1 or WP_004302726.1 | -
3-hydroxyacyl-[acyl-carrier-protein] dehydratase (n-C18:0) | (R)-3-Hydroxyoctadecanoyl-[acyl-carrier protein] => H2O + Trans-octadec-2-enoyl-[acyl-carrier protein] | cytosol | 4.2.1.61 | WP_004301433.1 | -
Enoyl-[acyl-carrier-protein] reductase (NADH) (n-C18:0) | H+ + NADH + Trans-octadec-2-enoyl-[acyl-carrier protein] => NAD+ + Octadecanoyl-ACP (n-C18:0ACP) | cytosol | 1.3.1.9 | WP_004305906.1 or WP_004318356.1 | -
Enoyl-[acyl-carrier-protein] reductase (NADPH) (n-C18:0) | H+ + NADPH + Trans-octadec-2-enoyl-[acyl-carrier protein] => NADP+ + Octadecanoyl-ACP (n-C18:0ACP) | cytosol | 1.3.1.10 | WP_004305906.1 or WP_004318356.1 | -
Acyl-[acyl-carrier-protein] synthetase (n-C14:0) | Acyl carrier protein + ATP + Tetradecanoate (n-C14:0) => AMP + Myristoyl-ACP (n-C14:0ACP) + Diphosphate | cytosol | 6.2.1.20 | WP_004311296.1 or WP_004323271.1 | -
Fatty-acyl-ACP hydrolase | H2O + Myristoyl-ACP (n-C14:0ACP) => Acyl carrier protein + H+ + Tetradecanoate (n-C14:0) | cytosol | 3.1.2.14 | WP_004305332.1 | -
Acyl-[acyl-carrier-protein] synthetase  (n-C14:1) | Acyl carrier protein + ATP + Tetradecenoate (n-C14:1) => AMP + Diphosphate + Cis-tetradec-7-enoyl-[acyl-carrier protein] (n-C14:1) | cytosol | 6.2.1.20 | WP_004311296.1 or WP_004323271.1 | -
3-oxoacyl-[acyl-carrier-protein] synthase (n-C16:1) | H+ + Malonyl-[acyl-carrier protein] + Cis-tetradec-7-enoyl-[acyl-carrier protein] (n-C14:1) => 3-oxo-cis-palm-9-eoyl-[acyl-carrier protein] + Acyl carrier protein + CO2 | cytosol | 2.3.1.41 | WP_004302724.1 or WP_004302731.1 | -
3-oxoacyl-[acyl-carrier-protein] reductase (n-C16:1) | 3-oxo-cis-palm-9-eoyl-[acyl-carrier protein] + H+ + NADPH => (R)-3-hydroxy-cis-palm-9-eoyl-[acyl-carrier protein] + NADP+ | cytosol | 1.1.1.100 | WP_004266003.1 or WP_004266007.1 or WP_004302726.1 | -
3-hydroxyacyl-[acyl-carrier-protein] dehydratase (n-C16:1) | (R)-3-hydroxy-cis-palm-9-eoyl-[acyl-carrier protein] => H2O + Trans-3-cis-9-palmitoleoyl-[acyl-carrier protein] | cytosol | 4.2.1.61 | WP_004301433.1 | -
Enoyl-[acyl-carrier-protein] reductase (NADH) (n-C16:1) | H+ + NADH + Trans-3-cis-9-palmitoleoyl-[acyl-carrier protein] => Cis-hexadec-9-enoyl-[acyl-carrier protein] (n-C16:1) + NAD+ | cytosol | 1.3.1.9 | WP_004305906.1 or WP_004318356.1 | -
3-oxoacyl-[acyl-carrier-protein] synthase (n-C18:1) | H+ + Cis-hexadec-9-enoyl-[acyl-carrier protein] (n-C16:1) + Malonyl-[acyl-carrier protein] => 3-oxo-cis-vacc-11-enoyl-[acyl-carrier protein] + Acyl carrier protein + CO2 | cytosol | 2.3.1.179 | WP_004302724.1 or WP_004302731.1 | -
3-oxoacyl-[acyl-carrier-protein] reductase (n-C18:1) | 3-oxo-cis-vacc-11-enoyl-[acyl-carrier protein] + H+ + NADPH => (R)-3-hydroxy-cis-vacc-11-enoyl-[acyl-carrier protein] + NADP+ | cytosol | 1.1.1.100 | WP_004266003.1 or WP_004266007.1 or WP_004302726.1 | -
3-hydroxyacyl-[acyl-carrier-protein] dehydratase (n-C18:1) | (R)-3-hydroxy-cis-vacc-11-enoyl-[acyl-carrier protein] => H2O + Trans-3-cis-11-vacceoyl-[acyl-carrier protein] | cytosol | 4.2.1.61 | WP_004301433.1 | -
Enoyl-[acyl-carrier-protein] reductase (NADH) (n-C18:1) | H+ + NADH + Trans-3-cis-11-vacceoyl-[acyl-carrier protein] => NAD+ + Cis-octadec-11-enoyl-[acyl-carrier protein] (n-C18:1) | cytosol | 1.3.1.9 | WP_004305906.1 or WP_004318356.1 | -
Enoyl-[acyl-carrier-protein] reductase (NADPH) (n-C18:1) | H+ + NADPH + Trans-3-cis-11-vacceoyl-[acyl-carrier protein] => NADP+ + Cis-octadec-11-enoyl-[acyl-carrier protein] (n-C18:1) | cytosol | 1.3.1.10 | WP_004305906.1 or WP_004318356.1 | -
Acyl-[acyl-carrier-protein] synthetase  (n-C16:0) | Acyl carrier protein + ATP + Hexadecanoate (n-C16:0) => AMP + Palmitoyl-ACP (n-C16:0ACP) + Diphosphate | cytosol | 6.2.1.20 | WP_004311296.1 or WP_004323271.1 | -
Fatty-acyl-ACP hydrolase | H2O + Palmitoyl-ACP (n-C16:0ACP) => Acyl carrier protein + H+ + Hexadecanoate (n-C16:0) | cytosol | 3.1.2.14 | WP_004305332.1 | -
Acyl-[acyl-carrier-protein] synthetase  (n-C16:1) | Acyl carrier protein + ATP + Hexadecenoate (n-C16:1) => AMP + Cis-hexadec-9-enoyl-[acyl-carrier protein] (n-C16:1) + Diphosphate | cytosol | - | WP_004311296.1 or WP_004323271.1 | -
Fatty-acyl-ACP hydrolase | H2O + Cis-hexadec-9-enoyl-[acyl-carrier protein] (n-C16:1) => Acyl carrier protein + H+ + Hexadecenoate (n-C16:1) | cytosol | 3.1.2.14 | WP_004305332.1 | -
Acyl-[acyl-carrier-protein] synthetase  (n-C18:1) | Acyl carrier protein + ATP + Octadecenoate (n-C18:1) => AMP + Cis-octadec-11-enoyl-[acyl-carrier protein] (n-C18:1) + Diphosphate | cytosol | - | WP_004311296.1 or WP_004323271.1 | -
Acyl-[acyl-carrier-protein] synthetase  (n-C18:0) | Acyl carrier protein + ATP + Octadecanoate (n-C18:0) => AMP + Octadecanoyl-ACP (n-C18:0ACP) + Diphosphate | cytosol | 6.2.1.20 | WP_004311296.1 or WP_004323271.1 | -
Acyl-[acyl-carrier-protein] synthetase  (n-C12:0) | Acyl carrier protein + ATP + Dodecanoate (n-C12:0) => AMP + Dodecanoyl-ACP (n-C12:0ACP) + Diphosphate | cytosol | 6.2.1. | WP_004311296.1 or WP_004323271.1 | -
Fatty-acyl-ACP hydrolase | Dodecanoyl-ACP (n-C12:0ACP) + H2O => Acyl carrier protein + Dodecanoate (n-C12:0) + H+ | cytosol | 3.1.2.21 | WP_004305332.1 | -
Acyl-[acyl-carrier-protein] synthetase  (n-C10:0) | Acyl carrier protein + ATP + Decanoate (n-C10:0) => AMP + Decanoyl-ACP (n-C10:0ACP) + Diphosphate | cytosol | 6.2.1.20 | WP_004311296.1 or WP_004323271.1 | -
Fatty-acyl-ACP hydrolase | Decanoyl-ACP (n-C10:0ACP) + H2O => Acyl carrier protein + Decanoate (n-C10:0) + H+ | cytosol | 3.1.2.21 | WP_004305332.1 | -
Acyl-[acyl-carrier-protein] synthetase  (n-C8:0) | Acyl carrier protein + ATP + Octanoate (n-C8:0) => AMP + Octanoyl-ACP (n-C8:0ACP) + Diphosphate | cytosol | 6.2.1. | WP_004311296.1 or WP_004323271.1 | -
Fatty-acyl-ACP hydrolase | H2O + Octanoyl-ACP (n-C8:0ACP) => Acyl carrier protein + H+ + Octanoate (n-C8:0) | cytosol | 3.1.2.21 | WP_004305332.1 | -
Enoyl-[acyl-carrier-protein] reductase (NADPH) (n-C16:1) | H+ + NADPH + Trans-3-cis-9-palmitoleoyl-[acyl-carrier protein] => Cis-hexadec-9-enoyl-[acyl-carrier protein] (n-C16:1) + NADP+ | cytosol | 1.3.1.10 | WP_004305906.1 or WP_004318356.1 | -
Fatty-acyl-ACP hydrolase | H2O + Cis-tetradec-7-enoyl-[acyl-carrier protein] (n-C14:1) => Acyl carrier protein + H+ + Tetradecenoate (n-C14:1) | cytosol | 3.1.2.14 | WP_004305332.1 | -
Enoyl-[acyl-carrier-protein] reductase (NADPH) (n-C16:0) | H+ + NADPH + Trans-Hexadec-2-enoyl-[acyl-carrier protein] => NADP+ + Palmitoyl-ACP (n-C16:0ACP) | cytosol | 1.3.1.10 | WP_004305906.1 or WP_004318356.1 | -
Enoyl-[acyl-carrier-protein] reductase (NADPH) (n-C14:0) | H+ + NADPH + Trans-Tetradec-2-enoyl-[acyl-carrier protein] => Myristoyl-ACP (n-C14:0ACP) + NADP+ | cytosol | 2.3.1.86 | WP_004305906.1 or WP_004318356.1 | -
Enoyl-[acyl-carrier-protein] reductase (NADPH) (n-C12:0) | H+ + NADPH + Trans-Dodec-2-enoyl-[acyl-carrier protein] => Dodecanoyl-ACP (n-C12:0ACP) + NADP+ | cytosol | 2.3.1.86 | WP_004305906.1 or WP_004318356.1 | -
Enoyl-[acyl-carrier-protein] reductase (NADPH) (n-C10:0) | H+ + NADPH + Trans-Dec-2-enoyl-[acyl-carrier protein] => Decanoyl-ACP (n-C10:0ACP) + NADP+ | cytosol | 2.3.1.86 | WP_004305906.1 or WP_004318356.1 | -
Trans-2-decenoyl-ACP isomerase | Trans-Dec-2-enoyl-[acyl-carrier protein] <=> Cis-dec-3-enoyl-[acyl-carrier protein] (n-C10:1) | cytosol | - | WP_004301433.1 | -
3-oxoacyl-[acyl-carrier-protein] synthase (n-C12:1) | Cis-dec-3-enoyl-[acyl-carrier protein] (n-C10:1) + H+ + Malonyl-[acyl-carrier protein] => 3-oxo-cis-dodec-5-enoyl-[acyl-carrier protein] + Acyl carrier protein + CO2 | cytosol | 2.3.1.41 | WP_004302724.1 or WP_004302731.1 | -
3-oxoacyl-[acyl-carrier-protein] reductase (n-C12:1) | 3-oxo-cis-dodec-5-enoyl-[acyl-carrier protein] + H+ + NADPH => (R)-3-hydroxy-cis-dodec-5-enoyl-[acyl-carrier protein] + NADP+ | cytosol | 1.1.1.100 | WP_004266003.1 or WP_004266007.1 or WP_004302726.1 | -
3-hydroxyacyl-[acyl-carrier-protein] dehydratase (n-C12:1) | (R)-3-hydroxy-cis-dodec-5-enoyl-[acyl-carrier protein] => H2O + Trans-3-cis-5-dodecenoyl-[acyl-carrier protein] | cytosol | 4.2.1.61 | WP_004301433.1 | -
Enoyl-[acyl-carrier-protein] reductase (NADH) (n-C12:1) | H+ + NADH + Trans-3-cis-5-dodecenoyl-[acyl-carrier protein] => Cis-dodec-5-enoyl-[acyl-carrier protein] (n-C12:1) + NAD+ | cytosol | 1.3.1.9 | WP_004305906.1 or WP_004318356.1 | -
3-oxoacyl-[acyl-carrier-protein] synthase (n-C14:1) | Cis-dodec-5-enoyl-[acyl-carrier protein] (n-C12:1) + H+ + Malonyl-[acyl-carrier protein] => 3-oxo-cis-myristol-7-eoyl-[acyl-carrier protein] + Acyl carrier protein + CO2 | cytosol | 2.3.1.41 | WP_004302724.1 or WP_004302731.1 | -
3-oxoacyl-[acyl-carrier-protein] reductase (n-C14:1) | 3-oxo-cis-myristol-7-eoyl-[acyl-carrier protein] + H+ + NADPH => (R)-3-hydroxy-cis-myristol-7-eoyl-[acyl-carrier protein] + NADP+ | cytosol | 1.1.1.100 | WP_004266003.1 or WP_004266007.1 or WP_004302726.1 | -
3-hydroxyacyl-[acyl-carrier-protein] dehydratase (n-C14:1) | (R)-3-hydroxy-cis-myristol-7-eoyl-[acyl-carrier protein] => H2O + Trans-3-cis-7-myristoleoyl-[acyl-carrier protein] | cytosol | 4.2.1.61 | WP_004301433.1 | -
Enoyl-[acyl-carrier-protein] reductase (NADH) (n-C14:1) | H+ + NADH + Trans-3-cis-7-myristoleoyl-[acyl-carrier protein] => NAD+ + Cis-tetradec-7-enoyl-[acyl-carrier protein] (n-C14:1) | cytosol | 1.3.1.9 | WP_004305906.1 or WP_004318356.1 | -
Enoyl-[acyl-carrier-protein] reductase (NADPH) (n-C14:1) | H+ + NADPH + Trans-3-cis-7-myristoleoyl-[acyl-carrier protein] => NADP+ + Cis-tetradec-7-enoyl-[acyl-carrier protein] (n-C14:1) | cytosol | 1.3.1.10 | WP_004305906.1 or WP_004318356.1 | -
Enoyl-[acyl-carrier-protein] reductase (NADPH) (n-C12:1) | H+ + NADPH + Trans-3-cis-5-dodecenoyl-[acyl-carrier protein] => Cis-dodec-5-enoyl-[acyl-carrier protein] (n-C12:1) + NADP+ | cytosol | 1.3.1.10 | WP_004305906.1 or WP_004318356.1 | -
Enoyl-[acyl-carrier-protein] reductase (NADPH) (n-C8:0) | H+ + NADPH + Trans-Oct-2-enoyl-[acyl-carrier protein] => NADP+ + Octanoyl-ACP (n-C8:0ACP) | cytosol | 2.3.1.86 | WP_004305906.1 or WP_004318356.1 | -
Enoyl-[acyl-carrier-protein] reductase (NADPH) (n-C6:0) | H+ + NADPH + Trans-Hex-2-enoyl-[acyl-carrier protein] => Hexanoyl-ACP (n-C6:0ACP) + NADP+ | cytosol | 2.3.1.86 | WP_004305906.1 or WP_004318356.1 | -
Enoyl-[acyl-carrier-protein] reductase (NADPH) (n-C4:0) | But-2-enoyl-[acyl-carrier protein] + H+ + NADPH => Butyryl-ACP (n-C4:0ACP) + NADP+ | cytosol | 2.3.1.86 | WP_004305906.1 or WP_004318356.1 | -
D-alanine-D-alanine ligase (reversible) | 2 D-Alanine + ATP <=> ADP + D-Alanyl-D-alanine + H+ + Phosphate | cytosol | 6.3.2.4 | WP_004304325.1 | -
UDP-N-acetylmuramoyl-L-alanyl-D-glutamyl-meso-2,6-diaminopimeloyl-D-alanyl-D-alanine synthetase | D-Alanyl-D-alanine + ATP + UDP-N-acetylmuramoyl-L-alanyl-D-gamma-glutamyl-meso-2,6-diaminopimelate => ADP + H+ + Phosphate + UDP-N-acetylmuramoyl-L-alanyl-D-glutamyl-meso-2,6-diaminopimeloyl-D-alanyl-D-alanine | cytosol | 6.3.2.10 | WP_004304314.1 | -
Phospho-N-acetylmuramoyl-pentapeptide-transferase (meso-2,6-diaminopimelate) | Undecaprenyl phosphate + UDP-N-acetylmuramoyl-L-alanyl-D-glutamyl-meso-2,6-diaminopimeloyl-D-alanyl-D-alanine => Undecaprenyl-diphospho-N-acetylmuramoyl-L-alanyl-D-glutamyl-meso-2,6-diaminopimeloyl-D-alanyl-D-alanine + UMP | cytosol | 2.7.8.13 | WP_004304316.1 | -
UDP-N-acetylglucosamine-N-acetylmuramyl-(pentapeptide)pyrophosphoryl-undecaprenol N-acetylglucosamine transferase | UDP-N-acetyl-D-glucosamine + Undecaprenyl-diphospho-N-acetylmuramoyl-L-alanyl-D-glutamyl-meso-2,6-diaminopimeloyl-D-alanyl-D-alanine => H+ + Undecaprenyl-diphospho-N-acetylmuramoyl-(N-acetylglucosamine)-L-ala-D-glu-meso-2,6-diaminopimeloyl-D-ala-D-ala + UDP | cytosol | 2.4.1.227 | WP_004304321.1 | -
Fatty-acid-CoA ligase (decanoate transport via vectoral Co-A coupling) | ATP [cytosol] + CoA [cytosol] + Decanoate (n-C10:0) [periplasm] + H+ [periplasm] => AMP [cytosol] + Decanoyl-CoA (n-C10:0CoA) [cytosol] + H+ [cytosol] + Diphosphate [cytosol] | several | - | WP_004265839.1 or WP_004321106.1 or WP_004323271.1 or WP_004323585.1 or WP_040829322.1 | -
Fatty-acid-CoA ligase (dodecanoate transport via vectoral Co-A coupling) | ATP [cytosol] + CoA [cytosol] + Dodecanoate (n-C12:0) [periplasm] + H+ [periplasm] => AMP [cytosol] + Dodecanoyl-CoA (n-C12:0CoA) [cytosol] + H+ [cytosol] + Diphosphate [cytosol] | several | - | WP_004265839.1 or WP_004321106.1 or WP_004323271.1 or WP_004323585.1 or WP_040829322.1 | -
Fatty-acid-CoA ligase (tetradecanoate transport via vectoral Co-A coupling) | ATP [cytosol] + CoA [cytosol] + H+ [periplasm] + Tetradecanoate (n-C14:0) [periplasm] => AMP [cytosol] + H+ [cytosol] + Diphosphate [cytosol] + Tetradecanoyl-CoA (n-C14:0CoA) [cytosol] | several | - | WP_004265839.1 or WP_004321106.1 or WP_004323271.1 or WP_004323585.1 or WP_040829322.1 | -
Fatty-acid-CoA thioesterase (tetradecanoate) | H2O + Tetradecanoyl-CoA (n-C14:0CoA) => CoA + H+ + Tetradecanoate (n-C14:0) | cytosol | 3.1.2.2 | WP_004316083.1 | -
Fatty-acid-CoA ligase (tetradecenoate transport via vectoral Co-A coupling) | ATP [cytosol] + CoA [cytosol] + H+ [periplasm] + Tetradecenoate (n-C14:1) [periplasm] => AMP [cytosol] + H+ [cytosol] + Diphosphate [cytosol] + Tetradecenoyl-CoA (n-C14:1CoA) [cytosol] | several | - | WP_004265839.1 or WP_004321106.1 or WP_004323271.1 or WP_004323585.1 or WP_040829322.1 | -
Fatty-acid-CoA ligase (hexadecanoate transport via vectoral Co-A coupling) | ATP [cytosol] + CoA [cytosol] + H+ [periplasm] + Hexadecanoate (n-C16:0) [periplasm] => AMP [cytosol] + H+ [cytosol] + Palmitoyl-CoA (n-C16:0CoA) [cytosol] + Diphosphate [cytosol] | several | - | WP_004265839.1 or WP_004321106.1 or WP_004323271.1 or WP_004323585.1 or WP_040829322.1 | -
Fatty-acid-CoA thioesterase (hexadecanoate) | H2O + Palmitoyl-CoA (n-C16:0CoA) => CoA + H+ + Hexadecanoate (n-C16:0) | cytosol | 3.1.2.22 | WP_004316083.1 | -
Fatty-acid-CoA ligase (hexadecenoate transport via vectoral Co-A coupling) | ATP [cytosol] + CoA [cytosol] + H+ [periplasm] + Hexadecenoate (n-C16:1) [periplasm] => AMP [cytosol] + H+ [cytosol] + Hexadecenoyl-CoA (n-C16:1CoA) [cytosol] + Diphosphate [cytosol] | several | - | WP_004265839.1 or WP_004321106.1 or WP_004323271.1 or WP_004323585.1 or WP_040829322.1 | -
Fatty-acid-CoA thioesterase (hexadecenoate) | H2O + Hexadecenoyl-CoA (n-C16:1CoA) => CoA + H+ + Hexadecenoate (n-C16:1) | cytosol | - | WP_004316083.1 | -
Fatty-acid-CoA ligase (octadecanoate transport via vectoral Co-A coupling) | ATP [cytosol] + CoA [cytosol] + H+ [periplasm] + Octadecanoate (n-C18:0) [periplasm] => AMP [cytosol] + H+ [cytosol] + Diphosphate [cytosol] + Stearoyl-CoA (n-C18:0CoA) [cytosol] | several | - | WP_004265839.1 or WP_004321106.1 or WP_004323271.1 or WP_004323585.1 or WP_040829322.1 | -
Fatty-acid-CoA ligase (octadecenoate transport via vectoral Co-A coupling) | ATP [cytosol] + CoA [cytosol] + H+ [periplasm] + Octadecenoate (n-C18:1) [periplasm] => AMP [cytosol] + H+ [cytosol] + Octadecenoyl-CoA (n-C18:1CoA) [cytosol] + Diphosphate [cytosol] | several | - | WP_004265839.1 or WP_004321106.1 or WP_004323271.1 or WP_004323585.1 or WP_040829322.1 | -
Fatty-acid-CoA ligase (hexanoate transport via vectoral Co-A coupling) | ATP [cytosol] + CoA [cytosol] + H+ [periplasm] + Hexanoate (n-C6:0) [periplasm] => AMP [cytosol] + H+ [cytosol] + Hexanoyl-CoA (n-C6:0CoA) [cytosol] + Diphosphate [cytosol] | several | - | WP_004265839.1 or WP_004321106.1 or WP_004323271.1 or WP_004323585.1 or WP_040829322.1 | -
Fatty-acid-CoA ligase (octanoate transport via vectoral Co-A coupling) | ATP [cytosol] + CoA [cytosol] + H+ [periplasm] + Octanoate (n-C8:0) [periplasm] => AMP [cytosol] + H+ [cytosol] + Octanoyl-CoA (n-C8:0CoA) [cytosol] + Diphosphate [cytosol] | several | - | WP_004265839.1 or WP_004321106.1 or WP_004323271.1 or WP_004323585.1 or WP_040829322.1 | -
Glucosamine-1-phosphate N-acetyltransferase | Acetyl-CoA + D-Glucosamine 1-phosphate => N-Acetyl-D-glucosamine 1-phosphate + CoA + H+ | cytosol | 2.3.1.157 | WP_004299296.1 | -
UDP-N-acetylglucosamine diphosphorylase | N-Acetyl-D-glucosamine 1-phosphate + H+ + UTP => Diphosphate + UDP-N-acetyl-D-glucosamine | cytosol | 2.7.7.23 | WP_004299296.1 | -
UDP-N-acetylglucosamine 1-carboxyvinyltransferase | Phosphoenolpyruvate + UDP-N-acetyl-D-glucosamine => Phosphate + UDP-N-acetyl-3-O-(1-carboxyvinyl)-D-glucosamine | cytosol | 2.5.1.7 | WP_004307362.1 | -
UDP-N-acetylenolpyruvoylglucosamine reductase | H+ + NADPH + UDP-N-acetyl-3-O-(1-carboxyvinyl)-D-glucosamine => NADP+ + UDP-N-acetylmuramate | cytosol | 1.3.1.98 | WP_004310525.1 | -
UDP-N-acetylmuramoyl-L-alanine synthetase | L-Alanine + ATP + UDP-N-acetylmuramate => ADP + H+ + Phosphate + UDP-N-acetylmuramoyl-L-alanine | cytosol | 6.3.2.8 | WP_004304323.1 | -
UDP-N-acetylmuramoyl-L-alanyl-D-glutamate synthetase | ATP + D-Glutamate + UDP-N-acetylmuramoyl-L-alanine => ADP + H+ + Phosphate + UDP-N-acetylmuramoyl-L-alanyl-D-glutamate | cytosol | 6.3.2.9 | WP_004304318.1 | -
UDP-N-acetylmuramoyl-L-alanyl-D-glutamyl-meso-2,6-diaminopimelate synthetase | Meso-2,6-Diaminoheptanedioate + ATP + UDP-N-acetylmuramoyl-L-alanyl-D-glutamate => ADP + H+ + Phosphate + UDP-N-acetylmuramoyl-L-alanyl-D-gamma-glutamyl-meso-2,6-diaminopimelate | cytosol | 6.3.2.13 | WP_004304312.1 | -
Alpha-D-glucose cytidylyltransferase | CTP + D-Glucose 1-phosphate + H+ <=> Diphosphate + CDP-glucose | cytosol | 2.7.7.33 | WP_004305667.1 | -
CDP glucose 4 6 dehydratase | CDP-glucose => H2O + CDP-4-dehydro-6-deoxy-D-glucose | cytosol | 4.2.1.45 | - | -
CDP 4 dehydro 6 deoxyglucose reductase | H+ + NADH + CDP-4-dehydro-6-deoxy-D-glucose => H2O + NAD+ + CDP-4-dehydro-3-6-dideoxy-D-glucose | cytosol | - | - | -
CDP abequose synthase | H+ + NADH + CDP-4-dehydro-3-6-dideoxy-D-glucose => NAD+ + CDP-abequose | cytosol | - | - | -
Glucose-1-phosphate thymidylyltransferase | DTTP + D-Glucose 1-phosphate + H+ => DTDPglucose + Diphosphate | cytosol | 2.7.7.24 | WP_004300693.1 or WP_004305667.1 | -
DTDPglucose 4,6-dehydratase | DTDPglucose => DTDP-4-dehydro-6-deoxy-D-glucose + H2O | cytosol | 4.2.1.46 | WP_004310864.1 or WP_012585728.1 | -
DTDP-4-dehydrorhamnose 3,5-epimerase | DTDP-4-dehydro-6-deoxy-D-glucose => DTDP-4-dehydro-6-deoxy-L-mannose | cytosol | 5.1.3.13 | WP_004300691.1 | -
DTDP-4-dehydrorhamnose reductase | DTDP-4-dehydro-6-deoxy-L-mannose + H+ + NADPH => DTDP-L-rhamnose + NADP+ | cytosol | 1.1.1.133 | WP_004310862.1 | -
UTP-glucose-1-phosphate uridylyltransferase (irreversible) | D-Glucose 1-phosphate + H+ + UTP => Diphosphate + UDPglucose | cytosol | 2.7.7.9 | WP_004301387.1 | -
UDPglucose 6-dehydrogenase | H2O + 2 NAD+ + UDPglucose => 3 H+ + 2 NADH + UDP-D-glucuronate | cytosol | 1.1.1.22 | WP_004308836.1 | -
Glutamine-fructose-6-phosphate transaminase | D-Fructose 6-phosphate + L-Glutamine => D-Glucosamine 6-phosphate + L-Glutamate | cytosol | 2.6.1.16 | WP_004299294.1 | -
Phosphoglucosamine mutase | D-Glucosamine 1-phosphate <=> D-Glucosamine 6-phosphate | cytosol | 5.4.2.10 | WP_004300695.1 or WP_004304504.1 | -
Glutamate racemase | D-Glutamate <=> L-Glutamate | cytosol | 5.1.1.3 | WP_004317050.1 | -
Mannose-1-phosphate guanylyltransferase (GDP) | GDP + H+ + D-Mannose 1-phosphate => GDP-D-mannose + Phosphate | cytosol | 2.7.7.22 | WP_004308718.1 or WP_004310859.1 | -
GDP-mannose mannosyl hydrolase | GDP-D-mannose + H2O => GDP + H+ + D-Mannose | cytosol | - | WP_004305657.1 | -
Myo-inositol 1-phosphatase | H2O + 1D-myo-Inositol 1-phosphate => Myo-Inositol + Phosphate | cytosol | 3.1.3.25 | WP_004299867.1 or WP_004308207.1 | -
O-antigen Acetyl-Transferase | Acetyl-CoA + Undecaprenyl diphosphate galactose-rhamnose-mannose-abequose => CoA + Undecaprenyl diphosphate galactose-rhamnose-mannose-abequose-acetyl | cytosol | - | - | -
Phospholipase A (phosphatidylglycerol) | H2O + 0.02 Phosphatidylglycerol (Ecoli) => H+ + 0.36 Hexadecanoate (n-C16:0) + 0.07 Hexadecenoate (n-C16:1) + 0.5 Octadecenoate (n-C18:1) + 0.02 Tetradecanoate (n-C14:0) + 0.05 Tetradecenoate (n-C14:1) + 0.02 Acyl-glycerophosphoglycerol (E.coli) | cytosol | - | - | -
Lysophospholipase L (acyl-glycerophosphoglycerol) | H2O + 0.02 Acyl-glycerophosphoglycerol (E.coli) => Glycerophosphoglycerol + H+ + 0.36 Hexadecanoate (n-C16:0) + 0.07 Hexadecenoate (n-C16:1) + 0.5 Octadecenoate (n-C18:1) + 0.02 Tetradecanoate (n-C14:0) + 0.05 Tetradecenoate (n-C14:1) | cytosol | - | - | -
Undecaprenyl-diphosphatase | H2O + Undecaprenyl diphosphate => H+ + Phosphate + Undecaprenyl phosphate | cytosol | - | WP_004321679.1 | -

Subsystem: Cell Envelope Biosynthesis